Organism: Nitrospina gracilis 3/211. Proteins placed by automatic annotation (unreviewed entries).

Sub-pathway: protoheme from protoporphyrin-IX
Step 1 of 1: protoporphyrin ferrochelatase (EC 4.98.1.1); coproporphyrin ferrochelatase (EC 4.99.1.9). Genes: hemH (NITGR_280070, M1YXD5)
  heme b + 2 H(+) = protoporphyrin IX + Fe(2+) [RHEA:22584]
  Fe-coproporphyrin III + 2 H(+) = coproporphyrin III + Fe(2+) [RHEA:49572]

Not placed at a step:
Member: coproporphyrinogen III oxidase (coproporphyrin-forming) (EC 1.3.3.15). Genes: NITGR_420001 (M1YK22)
  coproporphyrinogen III + 3 O2 = coproporphyrin III + 3 H2O2 [RHEA:43436]

Pathway: protoheme biosynthesis (porphyrin-containing compound metabolism) in Nitrospina gracilis 3/211.
